A KEGG organism pathway
Organism: Neisseria flavescens (Prokaryotes > Bacteria > Betaproteobacteria > Neisseria)
Genes are placed on KEGG's reference pathway by orthology. The organism may not use every step.

[Reaction sequence 1]
(1) D-Fructose 6-phosphate => D-Glucosamine 6-phosphate. L-Glutamine + D-Fructose 6-phosphate <=> L-Glutamate + D-Glucosamine 6-phosphate (R00768, EC 2.6.1.16). Catalysed by glutamine---fructose-6-phosphate transaminase (isomerizing): glmS (FAH67_09665).
(2) D-Glucosamine 6-phosphate <=> alpha-D-Glucosamine 1-phosphate. alpha-D-Glucosamine 1-phosphate <=> D-Glucosamine 6-phosphate (R02060, EC 5.4.2.10). Catalysed by phosphoglucosamine mutase: glmM (FAH67_06545).
(3) alpha-D-Glucosamine 1-phosphate => N-Acetyl-alpha-D-glucosamine 1-phosphate. Acetyl-CoA + alpha-D-Glucosamine 1-phosphate <=> CoA + N-Acetyl-alpha-D-glucosamine 1-phosphate (R05332, EC 2.3.1.157). Catalysed by bifunctional UDP-N-acetylglucosamine pyrophosphorylase / glucosamine-1-phosphate N-acetyltransferase: glmU (FAH67_09660).
(4) N-Acetyl-alpha-D-glucosamine 1-phosphate => UDP-N-acetyl-alpha-D-glucosamine. UTP + N-Acetyl-alpha-D-glucosamine 1-phosphate <=> Diphosphate + UDP-N-acetyl-alpha-D-glucosamine (R00416, EC 2.7.7.23). Catalysed by bifunctional UDP-N-acetylglucosamine pyrophosphorylase / glucosamine-1-phosphate N-acetyltransferase: glmU.
(5) UDP-N-acetyl-alpha-D-glucosamine => UDP-N-acetyl-3-(1-carboxyvinyl)-D-glucosamine. Phosphoenolpyruvate + UDP-N-acetyl-alpha-D-glucosamine <=> UDP-N-acetyl-3-(1-carboxyvinyl)-D-glucosamine + Orthophosphate (R00660, EC 2.5.1.7). Catalysed by UDP-N-acetylglucosamine 1-carboxyvinyltransferase: murA (FAH67_09355).
(6) UDP-N-acetyl-3-(1-carboxyvinyl)-D-glucosamine => UDP-N-acetylmuramate. UDP-N-acetylmuramate + NAD+ <=> UDP-N-acetyl-3-(1-carboxyvinyl)-D-glucosamine + NADH + H+ (R03191, EC 1.3.1.98). Catalysed by UDP-N-acetylmuramate dehydrogenase: murB (FAH67_03070). Alternatively: UDP-N-acetylmuramate + NADP+ <=> UDP-N-acetyl-3-(1-carboxyvinyl)-D-glucosamine + NADPH + H+ (R03192, EC 1.3.1.98). Catalysed by UDP-N-acetylmuramate dehydrogenase: murB.

[Reaction sequence 2]
(1) 1,6-Anhydro-N-acetyl-beta-muramate => N-Acetylmuramic acid 6-phosphate. ATP + 1,6-Anhydro-N-acetyl-beta-muramate + H2O <=> ADP + N-Acetylmuramic acid 6-phosphate (R12755, EC 2.7.1.170). Catalysed by anhydro-N-acetylmuramic acid kinase: FAH67_07140.
(2) N-Acetylmuramic acid 6-phosphate => N-Acetylmuramate. N-Acetylmuramic acid 6-phosphate + H2O <=> N-Acetylmuramate + Orthophosphate (R11785, EC 3.1.3.105). Catalysed by N-acetyl-D-muramate 6-phosphate phosphatase: FAH67_06525.
(3) N-Acetylmuramate => N-Acetylmuramic acid alpha-1-phosphate. N-Acetylmuramate + ATP <=> N-Acetylmuramic acid alpha-1-phosphate + ADP (R11024, EC 2.7.1.221). Catalysed by N-acetylmuramate 1-kinase: FAH67_10435.
(4) N-Acetylmuramic acid alpha-1-phosphate => UDP-N-acetylmuramate. N-Acetylmuramic acid alpha-1-phosphate + UTP <=> UDP-N-acetylmuramate + Diphosphate (R11025, EC 2.7.7.99). Catalysed by N-acetyl-alpha-D-muramate 1-phosphate uridylyltransferase: FAH67_11130.

[Reaction sequence 3]
(1) alpha-D-Glucose => alpha-D-Glucose 6-phosphate. ATP + alpha-D-Glucose <=> ADP + alpha-D-Glucose 6-phosphate (R01786, EC 2.7.1.2). Catalysed by glucokinase: FAH67_01345.
(2) alpha-D-Glucose 6-phosphate <=> D-Glucose 1-phosphate. D-Glucose 1-phosphate <=> alpha-D-Glucose 6-phosphate (R00959, EC 5.4.2.2). Catalysed by phosphomannomutase / phosphoglucomutase: FAH67_04980.
(3) D-Glucose 1-phosphate <=> UDP-glucose. UTP + D-Glucose 1-phosphate <=> Diphosphate + UDP-glucose (R00289, EC 2.7.7.9). Catalysed by UTP--glucose-1-phosphate uridylyltransferase: galU (FAH67_05560).

[Further reactions]
- D-Mannose 6-phosphate <=> D-Mannose 1-phosphate (R01818, EC 5.4.2.8). Catalysed by phosphomannomutase / phosphoglucomutase: FAH67_04980.
- N-Acetyl-D-glucosamine => N-Acetyl-alpha-D-glucosamine 1-phosphate. N-Acetyl-D-glucosamine + ATP <=> N-Acetyl-alpha-D-glucosamine 1-phosphate + ADP (R08968, EC 2.7.1.162, 2.7.1.-). Catalysed by N-acetylmuramate 1-kinase: FAH67_10435.
- Chitobiose => N-Acetyl-D-glucosamine. Chitobiose + H2O <=> 2 N-Acetyl-D-glucosamine (R00022, EC 3.2.1.52). Catalysed by beta-N-acetylhexosaminidase: nagZ (FAH67_06775).
- alpha-D-Glucose 6-phosphate <=> beta-D-Fructose 6-phosphate (R02740, EC 5.3.1.9). Catalysed by glucose-6-phosphate isomerase: FAH67_07710, FAH67_01355.
- alpha-D-Glucose 6-phosphate <=> D-Fructose 6-phosphate (R13199, EC 5.3.1.9). Catalysed by glucose-6-phosphate isomerase: FAH67_07710, FAH67_01355.
- D-Mannose => D-Mannose 6-phosphate. Protein N(pi)-phospho-L-histidine + D-Mannose <=> Protein histidine + D-Mannose 6-phosphate (R02630, EC 2.7.1.191). Catalysed by mannose PTS system EIIA component: FAH67_08925.

[Other genes on the map]
- FAH67_11225: nucleotide sugar dehydrogenase [K13015; EC 1.1.1.136]
- FAH67_05465: 2Fe-2S iron-sulfur cluster binding domain-containing protein [K00523; EC 1.17.1.1]

The pathway described above: Amino sugar and nucleotide sugar metabolism - Neisseria flavescens
KEGG pathway nfv00520
Class: Metabolism > Glycan biosynthesis and metabolism

[Modules complete in this genome]
- UDP-Glc biosynthesis, Glc => UDP-Glc (M00549)
- UDP-GlcNAc biosynthesis, prokaryotes, Fru-6P => UDP-GlcNAc (M00909)
- UDP-MurNAc biosynthesis, Fru-6P => UDP-MurNAc (M00995)
- UDP-MurNAc biosynthesis, anhMurNAc => UDP-MurNAc (M00996)
